Organism: Chenopodium quinoa
Source: MapMan bin assignment (MapMan store resource 546)

Genes assigned to this bin (2):
- aur62000841-ra
- aur62005132-ra

MapMan bin: Secondary metabolism > terpenoids > mevalonate pathway > mevalonate kinase
Identifier: 9.1.1.4
Parent bin: Secondary metabolism > terpenoids > mevalonate pathway
